EMBL GEMs Thermoanaerobacterium xylanolyticum LX 11: genome-scale metabolic model of Thermoanaerobacterium xylanolyticum LX 11
Built automatically with CarveMe from the RefSeq genome (Machado et al. 2018, PMID 30192979).

The model has 1282 reactions, 947 metabolites and 555 genes. Metabolites by compartment: cytosol 650, periplasm 151, extracellular space 146.
The model file names no subsystems; reactions are grouped by the subsystem or pathway that their identifiers have in BiGG, VMH, KEGG or MetaCyc, so a group may be only a fragment of its pathway.

Subsystems (reactions, genes):
- Exchange and demand reactions: 146, 0
- Glycerophospholipid metabolism: 119, 15
- Nucleotide Salvage Pathway: 93, 36
- Cell Envelope Biosynthesis: 90, 32
- Transport, Inner Membrane: 79, 18
- Cofactor and Prosthetic Group Biosynthesis: 75, 60
- Alternate Carbon Metabolism: 74, 67
- Transport: 68, 64
- Transport, Outer Membrane Porin: 60, 3
- Membrane Lipid Metabolism: 26, 6
- Transport, extracellular: 24, 8
- Arginine and proline metabolism: 23, 21
- Purine and Pyrimidine Biosynthesis: 23, 23
- Inorganic Ion Transport and Metabolism: 23, 10
- Tyrosine, Tryptophan, and Phenylalanine Metabolism: 20, 22
- Glycolysis / Gluconeogenesis: 17, 23
- Valine, leucine, and isoleucine metabolism: 16, 11
- Methionine Metabolism: 15, 10
- Reactions with no subsystem: 14, 12
- Threonine and Lysine Metabolism: 14, 12
- Pentose phosphate pathway: 12, 12
- Pyruvate metabolism: 11, 8
- Cysteine Metabolism: 11, 10
- Folate Metabolism: 11, 13
- Histidine metabolism: 10, 10
- Murein Biosynthesis: 9, 4
- Murein Recycling: 9, 8
- Amino Acid Metabolism: 8, 6
- Citric Acid Cycle: 8, 8
- Transport, Outer Membrane: 8, 2
- Glycine and Serine Metabolism: 8, 7
- Alanine and Aspartate Metabolism: 8, 9
- Aromatic Compound degradation: 7, 0
- Galactose metabolism: 6, 5
- Energy Metabolism: 6, 7
- Nucleotides and nucleic acids: 5, 2
- Amino acids and related molecules: 5, 4
- Anaplerotic Reactions: 5, 5
- Nucleotide Metabolism: 4, 4
- Carbohydrates and related molecules: 4, 3
- Oxidative Phosphorylation: 4, 4
- Fructose and mannose metabolism: 4, 4
- Xylan Metabolism: 4, 3
- Glutamate metabolism: 4, 9
- Central Metabolism: 4, 8
- Riboflavin metabolism: 3, 3
- Lysine biosynthesis: 3, 2
- Methylglyoxal Metabolism: 3, 4
- Butanoate metabolism: 3, 2
- Nitrogen metabolism: 3, 2
- Pyrimidine metabolism: 3, 3
- Fatty acid activation: 3, 1
- Glycine, serine, alanine, and threonine metabolism: 3, 3
- Vitamins and Cofactor Biosynthesis: 3, 3
- NAD Metabolism: 3, 3
- Sulfur metabolism: 3, 0
- Glycerolipid metabolism: 2, 4
- Glycine, serine and threonine metabolism: 2, 4
- Starch and sucrose metabolism: 2, 1
- cyanophycin metabolism: 2, 2
- Membrane bioenergetics: 2, 1
- Folate biosynthesis: 2, 2
- Fatty Acid Metabolism: 2, 0
- Glucan Metabolism: 2, 1
- Nitrite metabolism: 2, 2
- Biomass and maintenance functions: 2, 3
- TCA cycle: 2, 2
- Gluconeogenesis: 2, 1
- ATP-driven transport: 2, 5
- Nucleotides: 1, 1
- Thiamine metabolism: 1, 0
- Phenylalanine, tyrosine and tryptophan biosynthesis: 1, 2
- ARG transport: 1, 1
- Coenzymes and prosthetic groups: 1, 0
- Cellulose Metabolism: 1, 1
- Other Amino Acid Metabolism: 1, 1
- Fatty Acid Degradation: 1, 1
- One carbon pool by folate: 1, 1
- Putative Transporters: 1, 1
- Glyoxylate Metabolism: 1, 1
- Calvin cycle/Pentose phosphate pathway: 1, 0
- Tyrosine metabolism: 1, 1
- Laminarine Metabolism: 1, 1
- 1 2 Propanediol Catabolism: 1, 1
- Purine metabolism: 1, 1
- Nitrate Reduction Pathway: 1, 0
- Propanoate metabolism: 1, 2
- Raffinose Metabolism: 1, 2
- Alternate Carbon source: 1, 2
- Pentose and glucuronate interconversions: 1, 1
- Secondary transporters: 1, 0
- Glycogen and sucrose metabolism: 1, 1
- Alanine, aspartate and glutamate metabolism: 1, 1
- Glyoxylate and dicarboxylate metabolism: 1, 1
- Cofactor and Prosthetic Group Metabolism: 1, 3
- Nucleotide interconversion: 1, 0
- Tryptophan metabolism: 1, 2
- Aminosugar metabolism: 1, 3

Biomass reaction Biomass reaction: 0.000215957 10-Formyltetrahydrofolate + 0.497466 L-Alanine + 0.000215957 S-Adenosyl-L-methionine + 0.286451 L-Arginine + 0.233442 L-Asparagine + 0.233442 L-Aspartate + 52.4155 ATP + 0.00504062 Calcium + 0.00504062 Chloride + 0.000557809 Coenzyme A + 9.68419e-05 Co2+ + 0.129292 CTP + 0.000686609 Cu2+ + 0.0886878 L-Cysteine + 0.0253397 DATP + 0.0261638 DCTP + 0.0261638 DGTP + 0.0253397 DTTP + 0.000215957 Flavin adenine dinucleotide oxidized + 0.00650293 Fe2+ + 0.00756142 Fe3+ + 0.254849 L-Glutamine + 0.254849 L-Glutamate + 0.59329 Glycine + 0.208303 GTP + 47.0666 H2O + 0.0917461 L-Histidine + 0.281354 L-Isoleucine + 0.189029 Potassium + 0.436303 L-Leucine + 0.332324 L-Lysine + 0.148832 L-Methionine + 0.00840103 Magnesium + 0.000215957 5,10-Methylenetetrahydrofolate + 0.000669178 Mn2+ + 9.68419e-05 Menaquinol 8 + 0.00177318 Nicotinamide adenine dinucleotide + 0.000432883 Nicotinamide adenine dinucleotide phosphate + 0.179414 L-Phenylalanine + 0.214074 L-Proline + 0.000215957 Pyridoxal 5'-phosphate + 0.000215957 Riboflavin + 0.208977 L-Serine + 0.004201 Sulfate + 0.000215957 5,6,7,8-Tetrahydrofolate + 0.000215957 Thiamine diphosphate + 0.245675 L-Threonine + 0.0550478 L-Tryptophan + 0.133541 L-Tyrosine + 0.0968419 Undecaprenyl-diphospho-N-acetylmuramoyl-(N-acetylglucosamine)-L-ala-D-glu-meso-2,6-diaminopimeloyl-D-ala-D-ala + 0.139553 UTP + 0.409798 L-Valine + 0.000330231 Zinc => 52.2462 ADP + 52.2462 H+ + 52.242 Phosphate + 0.749462 Diphosphate